Pathway: Peroxisome - Gelria sp. Kuro-4
KEGG pathway gek04146
Organism: Gelria sp. Kuro-4 (Prokaryotes > Bacteria > Clostridia > Gelria)
Derived from the reference map by orthology, which does not show that the pathway is active here.
Only part of this genome's gene assignments is listed here.
Class: Cellular Processes > Transport and catabolism

Genes:
kuro4_14300: alkyldihydroxyacetonephosphate synthase [K00803; EC 2.5.1.26]
agxT (kuro4_09310): serine--pyruvate aminotransferase [K00830; EC 2.6.1.44, 2.6.1.45, 2.6.1.51]
kuro4_27460: superoxide dismutase [K04564; EC 1.15.1.1]
